Organism: Utricularia gibba
Source: MapMan bin assignment (PLAZA 5.0)

Fatty acyl omega-hydroxylase (4):
unitig_0.g1139, unitig_26.g9739, unitig_61.g26269, unitig_749.g13785

Fatty acyl in-chain hydroxylase (3):
unitig_46.g18616 unitig_37.g12334 unitig_749.g14011

Very-long-chain fatty acyl omega-hydroxylase (1):
unitig_46.g17927

Omega-hydroxy fatty acyl dehydrogenase (2):
unitig_62.g23755, unitig_748.g7458

Acyl-reduction pathway (16):
unitig_0.g2621 unitig_22.g6002 unitig_27.g25036 unitig_27.g25037 unitig_27.g25038 unitig_37.g12320 unitig_37.g12321 unitig_37.g12323 unitig_37.g12844 unitig_46.g18818 unitig_51.g30988 unitig_748.g6999 unitig_748.g8532 unitig_748.g8533 unitig_748.g8534 unitig_8.g4430

Alkane-forming pathway (15):
unitig_0.g1071 unitig_0.g319 unitig_0.g352 unitig_22.g5796 unitig_26.g9442 unitig_26.g9715 unitig_52.g17033 unitig_52.g17223 unitig_60.g25503 unitig_60.g25618 unitig_699.g19816 unitig_749.g13587 unitig_8.g4996 unitig_899.g15021 unitig_90.g27517

MapMan bin: Cell wall organisation > cutin and suberin > cuticular lipid formation
Identifier: 21.9.1
Parent bin: Cell wall organisation > cutin and suberin
Child terms with annotated genes: Cell wall organisation > cutin and suberin > cuticular lipid formation > fatty acyl omega-hydroxylase (CYP86A) (4); Cell wall organisation > cutin and suberin > cuticular lipid formation > fatty acyl in-chain hydroxylase (3); Cell wall organisation > cutin and suberin > cuticular lipid formation > very-long-chain fatty acyl omega-hydroxylase (CYP86B) (1); Cell wall organisation > cutin and suberin > cuticular lipid formation > omega-hydroxy fatty acyl dehydrogenase (2); Cell wall organisation > cutin and suberin > cuticular lipid formation > acyl-reduction pathway (16); Cell wall organisation > cutin and suberin > cuticular lipid formation > alkane-forming pathway (15)
